Organism: Anaerocolumna cellulosilytica SN021, genome GCF_014218335.1 (Clostridia); 6 of 6 orthologous groups of one pathway present.

- GdhA, Glutamate dehydrogenase (COG0334; EC 1.4.1.2;EC 1.4.1.4): acsn021_RS21640 (WP_184092141.1, 444 aa)
  L-glutamate + NAD(+) + H2O = 2-oxoglutarate + NH4(+) + NADH + H(+); L-glutamate + NADP(+) + H2O = 2-oxoglutarate + NH4(+) + NADPH + H(+)
- GlnA, Glutamine synthetase (COG0174; EC 6.3.1.2): acsn021_RS06025 (WP_184092972.1, 443 aa)
  L-glutamate + NH4(+) + ATP = L-glutamine + ADP + phosphate + H(+)
- GltB1, Glutamate synthase domain 1 (COG0067; EC 1.4.1.13): acsn021_RS06085 (WP_184092961.1, 1519 aa)
  2 L-glutamate + NADP(+) = L-glutamine + 2-oxoglutarate + NADPH + H(+)
- GltB2, Glutamate synthase domain 2 (COG0069; EC 1.4.1.13): acsn021_RS06085 (WP_184092961.1, 1519 aa)
  2 L-glutamate + NADP(+) = L-glutamine + 2-oxoglutarate + NADPH + H(+)
- GltB3, Glutamate synthase domain 3 (COG0070; EC 1.4.1.13): acsn021_RS06085 (WP_184092961.1, 1519 aa)
  2 L-glutamate + NADP(+) = L-glutamine + 2-oxoglutarate + NADPH + H(+)
- GltD, NADPH-dependent glutamate synthase small chain (COG0493; EC 1.4.1.13): acsn021_RS06090 (WP_184092960.1, 495 aa), acsn021_RS07390 (WP_184093526.1, 895 aa), acsn021_RS09430 (WP_184091106.1, 465 aa), acsn021_RS12380 (WP_184088824.1, 461 aa), acsn021_RS17640 (WP_184092345.1, 415 aa)
  2 L-glutamate + NADP(+) = L-glutamine + 2-oxoglutarate + NADPH + H(+)

Pathway or system: Glutamine biosynthesis.
